Organism: Penelope pileata. Proteins placed by automatic annotation (unreviewed entries).

Sub-pathway: 5-aminolevulinate from glycine
Step 1 of 1: 5-aminolevulinate synthase (EC 2.3.1.37). Genes: Alas1 (PENPIL_R06589, A0A851NPU5)
  succinyl-CoA + glycine + H(+) = 5-aminolevulinate + CO2 + CoA [RHEA:12921]

Sub-pathway: coproporphyrinogen-III from 5-aminolevulinate
Step 1 of 4: porphobilinogen synthase (EC 4.2.1.24). Genes: Alad (PENPIL_R08445, A0A851NWQ9)
  2 5-aminolevulinate = porphobilinogen + 2 H2O + H(+) [RHEA:24064]
Step 2 of 4: hydroxymethylbilane synthase (EC 2.5.1.61). Genes: Hmbs (PENPIL_R11710, A0A851NCR9)
  4 porphobilinogen + H2O = hydroxymethylbilane + 4 NH4(+) [RHEA:13185]
Step 3 of 4: uroporphyrinogen-III synthase (EC 4.2.1.75). Genes: Uros (PENPIL_R13109, A0A851P912)
  hydroxymethylbilane = uroporphyrinogen III + H2O [RHEA:18965]
Step 4 of 4: uroporphyrinogen decarboxylase (EC 4.1.1.37). Genes: Urod (PENPIL_R10508, A0A851NQT8)
  uroporphyrinogen III + 4 H(+) = coproporphyrinogen III + 4 CO2 [RHEA:19865]
  uroporphyrinogen I + 4 H(+) = coproporphyrinogen I + 4 CO2 [RHEA:31239]

Sub-pathway: protoporphyrinogen-IX from coproporphyrinogen-III (O2 route)
Step 1 of 1: coproporphyrinogen oxidase (EC 1.3.3.3). Genes: Cpox (PENPIL_R02809, A0A851NVZ5)
  coproporphyrinogen III + O2 + 2 H(+) = protoporphyrinogen IX + 2 CO2 + 2 H2O [RHEA:18257]

Pathway: protoporphyrin-IX biosynthesis (porphyrin-containing compound metabolism) in Penelope pileata.
